L-phenylalanine degradation in Nesospiza acunhae

Class: Amino-acid degradation. Proteins placed by automatic annotation (unreviewed entries).

Sub-pathway: acetoacetate and fumarate from L-phenylalanine
Step 1 of 6: phenylalanine 4-monooxygenase (EC 1.14.16.1). Genes: Pah (NESACU_R02793, A0A7K7SA27)
  (6R)-L-erythro-5,6,7,8-tetrahydrobiopterin + L-phenylalanine + O2 = (4aS,6R)-4a-hydroxy-L-erythro-5,6,7,8-tetrahydrobiopterin + L-tyrosine [RHEA:20273]
Step 2 of 6: tyrosine transaminase (EC 2.6.1.5); aromatic-amino-acid transaminase (EC 2.6.1.57). Genes: Tat (NESACU_R02856, A0A7K7SBK7)
  L-tyrosine + 2-oxoglutarate = 3-(4-hydroxyphenyl)pyruvate + L-glutamate [RHEA:15093]
Step 4 of 6: homogentisate 1,2-dioxygenase (EC 1.13.11.5). Genes: Hgd (NESACU_R12511, A0A7K7RS32)
  homogentisate + O2 = 4-maleylacetoacetate + H(+) [RHEA:15449]
Step 5 of 6: maleylacetoacetate isomerase (EC 5.2.1.2); glutathione transferase (EC 2.5.1.18). Genes: Gstz1 (NESACU_R01820, A0A7K7RQ82)
  4-maleylacetoacetate = 4-fumarylacetoacetate [RHEA:14817]
  RX + glutathione = an S-substituted glutathione + a halide anion + H(+) [RHEA:16437]
Step 6 of 6: fumarylacetoacetase (EC 3.7.1.2). Genes: Fah (NESACU_R05644, A0A7K7RMQ6)
  4-fumarylacetoacetate + H2O = acetoacetate + fumarate + H(+) [RHEA:10244]
